MapMan bin: DNA damage response > homologous recombination repair (HR) > Smc5-Smc6 complex > NSE1-NSE3-NSE4 subcomplex > Kleisin-like bridging component NSE4
Species: Arabidopsis thaliana
Database: MapMan bin assignment (MapMan store resource 532)
Identifier: 14.3.4.2.1
Parent bin: DNA damage response > homologous recombination repair (HR) > Smc5-Smc6 complex > NSE1-NSE3-NSE4 subcomplex

Genes assigned to this bin (2):
- AT1G51130 (Nse4, component of Smc5/6 DNA repair complex)
- AT3G20760 (Nse4, component of Smc5/6 DNA repair complex)
